Coenzyme metabolism > pyridoxalphosphate biosynthesis > pyridoxal 5'-phosphate synthase complex > glutaminase component
Triticum aestivum, MapMan bin assignment (PLAZA 5.0)

Identifier: 7.7.1.2
Parent bin: Coenzyme metabolism > pyridoxalphosphate biosynthesis > pyridoxal 5'-phosphate synthase complex

Genes assigned to this bin (5):
- LOC123100318 (probable pyridoxal 5'-phosphate synthase subunit PDX2)
- LOC123084744 (probable pyridoxal 5'-phosphate synthase subunit PDX2)
- LOC123131982 (probable pyridoxal 5'-phosphate synthase subunit PDX2)
- LOC123093346 (probable pyridoxal 5'-phosphate synthase subunit PDX2)
- LOC123136058 (probable pyridoxal 5'-phosphate synthase subunit PDX2)
